Pathway: Axon guidance - Ochotona curzoniae (black-lipped pika)
KEGG pathway ocz04360
Organism: Ochotona curzoniae (black-lipped pika) (Eukaryotes > Animals > Mammals > Lagomorpha)
Derived from the reference map by orthology, which does not show that the pathway is active here.
Class: Organismal Systems > Development and regeneration

[Interactions and regulation (reference wiring, genes placed by orthology)]
* NTNG1 binds LRRC4C.
* NTN1 activates DCC and the complex of DCC + UNC5A group (UNC5A, UNC5C, UNC5B, UNC5D).
* DCC activates PLCG1/PLCG2.
* DCC binds NCK1.
* NCK1 binds PAK1 group (PAK1, PAK2, PAK3, PAK5, 121148735 [PAK6]).
* PLCG1/PLCG2 indirectly activates Calcium cation.
* Calcium cation activates PPP3CA group (PPP3CA, PPP3CC, PPP3CB, PPP3R2, PPP3R1).
* PPP3CA group activates NFATC2/NFATC3/NFATC4 by dephosphorylation.
* FYN activates RAC1/RAC2/RAC3 and CDC42.
* FYN inhibits RHOA/121150479 [RHOA].
* RHOA/121150479 [RHOA] activates ROCK1/ROCK2.
* CDC42 activates PAK1 group and ABLIM2/ABLIM3/ABLIM1.
* RAC1/RAC2/RAC3 activates PAK1 group and ABLIM2/ABLIM3/ABLIM1.
* SRC activates RAC1/RAC2/RAC3 and CDC42.
* RGMA activates NEO1.
* NEO1 binds ARHGEF12.
* SRC activates DCC and UNC5A group by phosphorylation.
* UNC5A group binds PTPN11.
* ROCK1/ROCK2 activates MYL9/121149882 [MYL12]/121149897 [MYL12] by phosphorylation.
* EFNA5 group (EFNA5, EFNA2, EFNA4, EFNA3, EFNA1) activates RASA1, FYN and EPHA1 group (EPHA1, EPHA2, EPHA3, EPHA4, EPHA8).
* EPHA1 group activates ABL1, RASA1 and NGEF.
* NGEF activates RHOA/121150479 [RHOA].
* NGEF inhibits RAC1/RAC2/RAC3 and CDC42.
* RASA1 inhibits HRAS/KRAS/NRAS.
* HRAS/KRAS/NRAS indirectly activates MAPK3/MAPK1.
* ABL1 activates ENAH/121167464 [ENAH].
* EFNB2/EFNB3/EFNB1 activates EPHB1/EPHB2/EPHB4.
* EPHB1/EPHB2/EPHB4 activates ABL1, RASA1 and NGEF.
* CXCL12 activates CXCR4.
* CXCR4 activates GNAI1 group (GNAI1, GNAI2, GNAI3, 121166495 [GNAI]).
* SLIT1 activates ROBO2 and ROBO1.
* ROBO1 activates SRGAP1/SRGAP2/SRGAP3 and PAK1 group.
* PAK1 group activates RAC1/RAC2/RAC3.
* SRGAP1/SRGAP2/SRGAP3 inhibits CDC42.
* ROBO2 activates SRGAP1/SRGAP2/SRGAP3 and PAK1 group.
* SLIT2 activates ROBO2 and ROBO1.
* ROBO3 inhibits ROBO1.
* ABL1 activates ENAH/121167464 [ENAH], ROBO2 and ROBO1 by phosphorylation.
* SEMA3E group (SEMA3E, SEMA3D, SEMA3A, SEMA3C, SEMA3B, SEMA3G, SEMA3F) activates NRP1/121167488 [NRP1].
* L1CAM activates NRP1/121167488 [NRP1].
* RRAS activates RHOA/121150479 [RHOA].
* RHOA/121150479 [RHOA] indirectly activates RAF1.
* FES activates PLXNA3 group (PLXNA3, PLXNA2, PLXNA4, PLXNA1) and DPYSL2 by phosphorylation.
* PLXNA3 group activates RAC1/RAC2/RAC3.
* PLXNA3 group binds NRP1/121167488 [NRP1].
* PAK1 group activates LIMK1/121172060 [LIMK2] by phosphorylation.
* LIMK1/121172060 [LIMK2] inhibits CFL2/CFL1 by phosphorylation.
* FYN activates PLXNA3 group and CDK5 by phosphorylation.
* CDK5 activates DPYSL2 by phosphorylation.
* RHOD binds PLXNA3 group.
* GSK3B activates DPYSL2 by phosphorylation.
* SEMA7A activates PLXNC1 and ITGB1.
* ARHGEF12 activates RHOA/121150479 [RHOA].
* SHH activates PTCH1 and BOC.
* PTCH1 activates SMO.
* SMO activates PRKCA.
* SMO indirectly activates Calcium cation.
* Calcium cation activates PRKCA.
* PRKCA activates ILK by phosphorylation.
* BOC activates SMO.
* SMO indirectly activates FYN/SRC by phosphorylation.
* WNT5B/WNT5A activates FZD3 and RYK/121165084 [RYK].
* RYK/121165084 [RYK] indirectly activates Calcium cation.
* Calcium cation activates CAMK2B group (CAMK2B, CAMK2D, CAMK2G, CAMK2A).
* FZD3 indirectly activates Calcium cation.
* WNT4 activates FZD3.
* FZD3 indirectly activates PIK3CD group (PIK3CD, PIK3CA, PIK3CB, PIK3R1, PIK3R2, 121154758 [PIK3R1_2_3]).
* PIK3CD group indirectly activates 121151750 [PDPK1]/121167932 [PDPK1].
* 121151750 [PDPK1]/121167932 [PDPK1] indirectly activates the complex of PRKCZ + PARD6B group (PARD6B, PARD6G, 121157715 [PARD6], 121167706 [PARD6]) + PARD3.
* The complex of PRKCZ + PARD6B group + PARD3 inhibits GSK3B by phosphorylation.
* GDF7 activates the complex of BMPR1B + BMPR2/121168118 [BMPR2].
* The complex of BMPR1B + BMPR2/121168118 [BMPR2] activates LIMK1.
* LIMK1 inhibits CFL2/CFL1 by phosphorylation.
* TRPC1 group (TRPC1, TRPC3, TRPC4, TRPC5, TRPC6) activates BMPR2/121168118 [BMPR2].
* PPP3CA group activates SSH3/SSH2/SSH1.
* SSH3/SSH2/SSH1 activates CFL2/CFL1 by dephosphorylation.
* PARD3 binds the complex of PRKCZ + PARD6B group.

[Genes]
* WNT4 (121156013): wingless-type MMTV integration site family, member 4 [K00408]
* WNT5B (121151062): wingless-type MMTV integration site family, member 5 [K00444]
* WNT5A (121166020): wingless-type MMTV integration site family, member 5 [K00444]
* PIK3CD (121161475): phosphatidylinositol 4,5-bisphosphate 3-kinase catalytic subunit delta isoform isoform X1 [K00922; EC 2.7.1.153]
* PIK3CA (121171187): phosphatidylinositol 4,5-bisphosphate 3-kinase catalytic subunit alpha isoform isoform X1 [K00922; EC 2.7.1.153]
* PIK3CB (121172364): phosphatidylinositol 4,5-bisphosphate 3-kinase catalytic subunit beta isoform [K00922; EC 2.7.1.153]
* PLCG1 (121157332): (RefSeq) 1-phosphatidylinositol 4,5-bisphosphate phosphodiesterase gamma-1 isoform X1 [K01116; EC 3.1.4.11]
* CDK5 (121170909): (RefSeq) cyclin-dependent-like kinase 5 isoform X1 [K02090; EC 2.7.11.22]
* FZD3 (121146520): frizzled 3 [K02329]
* 121154758: phosphatidylinositol 3-kinase regulatory subunit gamma isoform X1 [K02649]
* PIK3R1 (121155633): phosphatidylinositol 3-kinase regulatory subunit alpha isoform X1 [K02649]
* PIK3R2 (121163290): phosphatidylinositol 3-kinase regulatory subunit beta [K02649]
* PRKCA (121162506): (RefSeq) protein kinase C alpha type isoform X1 [K02677; EC 2.7.11.13]
* HRAS (121150013): GTPase HRas isoform X1 [K02833]
* GSK3B (121171149): glycogen synthase kinase 3 beta [K03083; EC 2.7.11.26]
* CXCR4 (121150573): (RefSeq) C-X-C chemokine receptor type 4 [K04189]
* PARD3 (121164460): partitioning defective protein 3 [K04237]
* PPP3CA (121147031): serine/threonine-protein phosphatase 2B catalytic subunit [K04348; EC 3.1.3.16]
* PPP3CC (121150397): serine/threonine-protein phosphatase 2B catalytic subunit [K04348; EC 3.1.3.16]
* PPP3CB (121153410): serine/threonine-protein phosphatase 2B catalytic subunit [K04348; EC 3.1.3.16]
* RASA1 (121160313): Ras GTPase-activating protein 1 [K04352]
* RAF1 (121166118): RAF proto-oncogene serine/threonine-protein kinase isoform X1 [K04366; EC 2.7.11.1]
* MAPK3 (121151568): (RefSeq) mitogen-activated protein kinase 3 [K04371; EC 2.7.11.24]
* MAPK1 (121171962): (RefSeq) mitogen-activated protein kinase 1 isoform X1 [K04371; EC 2.7.11.24]
* RAC1 (121162778): (RefSeq) ras-related C3 botulinum toxin substrate 1 isoform X1 [K04392]
* CDC42 (121156011): (RefSeq) cell division control protein 42 homolog isoform X1 [K04393]
* PAK1 (121145522): (RefSeq) serine/threonine-protein kinase PAK 1 [K04409; EC 2.7.11.1]
* PAK2 (121171344): p21-activated kinase 2 [K04410; EC 2.7.11.1]
* 121150479: transforming protein RhoA-like isoform X1 [K04513]
* RHOA (121165704): (RefSeq) transforming protein RhoA isoform X1 [K04513]
* ROCK1 (121152130): Rho-associated protein kinase 1 [K04514; EC 2.7.11.39]
* CAMK2B (121145899): calcium/calmodulin-dependent protein kinase (CaM kinase) II [K04515; EC 2.7.11.17]
* CAMK2D (121147449): calcium/calmodulin-dependent protein kinase (CaM kinase) II [K04515; EC 2.7.11.17]
* CAMK2G (121153418): calcium/calmodulin-dependent protein kinase (CaM kinase) II [K04515; EC 2.7.11.17]
* CAMK2A (121154125): calcium/calmodulin-dependent protein kinase (CaM kinase) II [K04515; EC 2.7.11.17]
* GNAI1 (121150320): (RefSeq) guanine nucleotide-binding protein G(i) subunit alpha-1 [K04630]
* GNAI2 (121165719): (RefSeq) guanine nucleotide-binding protein G(i) subunit alpha-2 isoform X1 [K04630]
* 121166495: guanine nucleotide-binding protein G(i) subunit alpha-3-like [K04630]
* GNAI3 (121168818): (RefSeq) guanine nucleotide-binding protein G(i) subunit alpha-3 [K04630]
* BMPR2 (121159409): bone morphogenetic protein receptor type-2 [K04671; EC 2.7.11.30]
* 121168118: bone morphogenetic protein receptor type-2 [K04671; EC 2.7.11.30]
* TRPC1 (121152618): transient receptor potential cation channel subfamily C member 1 [K04964]
* TRPC3 (121146977): transient receptor potential cation channel subfamily C member 3 [K04966]
* TRPC4 (121163531): transient receptor potential cation channel subfamily C member 4 [K04967]
* TRPC5 (121169367): transient receptor potential cation channel subfamily C member 5 [K04968]
* TRPC6 (121154256): transient receptor potential cation channel subfamily C member 6 [K04969]
* MET (121170862): proto-oncogene tyrosine-protein kinase Met [K05099; EC 2.7.10.1]
* EPHA1 (121170896): Eph receptor A1 [K05102; EC 2.7.10.1]
* EPHA2 (121161373): Eph receptor A2 [K05103; EC 2.7.10.1]
* EPHA3 (121156865): Eph receptor A3 [K05104; EC 2.7.10.1]
* EPHA4 (121160615): ephrin type-A receptor 4 isoform X1 [K05105; EC 2.7.10.1]
* EPHA8 (121156132): Eph receptor A8 [K05109; EC 2.7.10.1]
* EPHB1 (121145924): Eph receptor B1 [K05110; EC 2.7.10.1]
* EPHB2 (121156133): Eph receptor B2 [K05111; EC 2.7.10.1]
* EPHB4 (121151473): Eph receptor B4 [K05113; EC 2.7.10.1]
* RYK (121144516): RYK receptor-like tyrosine kinase [K05128; EC 2.7.10.1]
* 121165084: RYK receptor-like tyrosine kinase [K05128; EC 2.7.10.1]
* EFNA5 (121160357): ephrin-A [K05462]
* EFNA2 (121163078): ephrin-A [K05462]
* EFNA4 (121168486): ephrin-A [K05462]
* EFNA3 (121168608): ephrin-A [K05462]
* EFNA1 (121168655): ephrin-A [K05462]
* EFNB2 (121163586): (RefSeq) ephrin-B2 isoform X1 [K05463]
* EFNB3 (121170257): (RefSeq) ephrin-B3 [K05463]
* EFNB1 (121170859): (RefSeq) ephrin-B1 isoform X1 [K05463]
* FYN (121158826): (RefSeq) tyrosine-protein kinase Fyn isoform X1 [K05703; EC 2.7.10.2]
* SRC (121157350): (RefSeq) proto-oncogene tyrosine-protein kinase Src isoform X1 [K05704; EC 2.7.10.2]
* ITGB1 (121164458): (RefSeq) integrin beta-1 isoform X1 [K05719]
* PAK3 (121169036): p21-activated kinase 3 [K05733; EC 2.7.11.1]
* 121148735: p21-activated kinase 6 [K05735; EC 2.7.11.1]
* PAK5 (121157172): p21-activated kinase 5 [K05736; EC 2.7.11.1]
* LIMK1 (121151437): LIM domain kinase 1 [K05743; EC 2.7.11.1]
* 121172060: LIM domain kinase 2 [K05744; EC 2.7.11.1]
* ENAH (121148191): enabled [K05746]
* 121167464: enabled [K05746]
* CFL2 (121149066): (RefSeq) cofilin-2 [K05765]
* CFL1 (121150328): (RefSeq) cofilin-1 [K05765]
* SSH3 (121150284): protein phosphatase slingshot [K05766; EC 3.1.3.16, 3.1.3.48]
* SSH2 (121169653): protein phosphatase slingshot [K05766; EC 3.1.3.16, 3.1.3.48]
* SSH1 (121171759): protein phosphatase slingshot [K05766; EC 3.1.3.16, 3.1.3.48]
* PLCG2 (121157882): (RefSeq) 1-phosphatidylinositol 4,5-bisphosphate phosphodiesterase gamma-2 isoform X1 [K05859; EC 3.1.4.11]
* PARD6B (121157263): partitioning defective protein 6 [K06093]
* 121157715: partitioning defective protein 6 [K06093]
* PARD6G (121159749): partitioning defective protein 6 [K06093]
* 121167706: partitioning defective protein 6 [K06093]
* PTCH1 (121161993): patched 1 [K06225]
* SMO (121170767): smoothened [K06226]
* PPP3R2 (121144908): serine/threonine-protein phosphatase 2B regulatory subunit [K06268]
* PPP3R1 (121164911): serine/threonine-protein phosphatase 2B regulatory subunit [K06268]
* ILK (121145236): integrin-linked kinase [K06272; EC 2.7.11.1]
* 121151750: 3-phosphoinositide-dependent protein kinase 1 [K06276; EC 2.7.11.1]
* 121167932: 3-phosphoinositide-dependent protein kinase 1 isoform X1 [K06276; EC 2.7.11.1]
* SEMA4D (121145069): (RefSeq) semaphorin-4D [K06521]
* SEMA4B (121148569): (RefSeq) semaphorin-4B isoform X1 [K06521]
* SEMA4G (121164232): (RefSeq) semaphorin-4G isoform X1 [K06521]
* SEMA4C (121165352): (RefSeq) semaphorin-4C [K06521]
* SEMA4F (121165385): (RefSeq) semaphorin-4F isoform X1 [K06521]
* SEMA4A (121168442): (RefSeq) semaphorin-4A isoform X1 [K06521]
* SEMA7A (121148866): (RefSeq) semaphorin-7A isoform X1 [K06529]
* L1CAM (121152567): (RefSeq) neural cell adhesion molecule L1 isoform X1 [K06550]
* PLXNC1 (121156808): (RefSeq) plexin-C1 isoform X1 [K06572]
* ABL1 (121172407): abelson tyrosine-protein kinase 1 [K06619; EC 2.7.10.2]
* NRP1 (121164459): (RefSeq) neuropilin-1 isoform X1 [K06724]
* 121167488: neuropilin-1 isoform X1 [K06724]
* ROBO1 (121156753): roundabout, axon guidance receptor 1 [K06753]
* ROBO2 (121156754): (RefSeq) roundabout homolog 2 isoform X1 [K06754]
* ROBO3 (121153934): roundabout, axon guidance receptor 3 [K06755]
* DCC (121159561): deleted in colorectal carcinoma [K06765]
* NEO1 (121148932): neogenin [K06766]
* PLXNA3 (121152517): plexin A [K06820]
* PLXNA2 (121160011): plexin A [K06820]
* PLXNA4 (121161187): plexin A [K06820]
* PLXNA1 (121166170): plexin A [K06820]
* SLIT1 (121164281): slit 1 [K06838]
* SLIT2 (121146875): slit 2 [K06839]
* SEMA3E (121145710): semaphorin 3 [K06840]
* SEMA3D (121145805): semaphorin 3 [K06840]
* SEMA3A (121145806): semaphorin 3 [K06840]
* SEMA3C (121150304): semaphorin 3 [K06840]
* SEMA3B (121165980): semaphorin 3 [K06840]
* SEMA3G (121165987): semaphorin 3 [K06840]
* SEMA3F (121165997): semaphorin 3 [K06840]
* SEMA5A (121154428): semaphorin 5 [K06841]
* SEMA5B (121171217): semaphorin 5 [K06841]
* SEMA6D (121148537): semaphorin 6 [K06842]
* SEMA6B (121163241): semaphorin 6 [K06842]
* SEMA6A (121167428): semaphorin 6 [K06842]
* SEMA6C (121168441): semaphorin 6 [K06842]
* NTN1 (121170108): netrin 1 [K06843]
* 121167909: netrin-3 [K06844]
* NTN4 (121156716): netrin 4 [K06845]
* PTPN11 (121160858): tyrosine-protein phosphatase non-receptor type 11 isoform X1 [K07293; EC 3.1.3.48]
* NCK1 (121172482): NCK adaptor protein 1 [K07365]
* ABLIM2 (121146445): actin-binding LIM protein [K07520]
* ABLIM3 (121151544): actin-binding LIM protein [K07520]
* ABLIM1 (121164129): actin-binding LIM protein [K07520]
* UNC5A (121145308): netrin receptor unc-5 [K07521]
* UNC5C (121147083): netrin receptor unc-5 [K07521]
* UNC5B (121153502): netrin receptor unc-5 [K07521]
* UNC5D (121165580): netrin receptor unc-5 [K07521]
* NTNG1 (121168402): netrin-G1 [K07522]
* LRRC4C (121156542): netrin-G1 ligand [K07523]
* NGEF (121151210): (RefSeq) ephexin-1 [K07525]
* SRGAP1 (121157996): (RefSeq) SLIT-ROBO Rho GTPase-activating protein 1 isoform X1 [K07526]
* SRGAP2 (121159987): (RefSeq) SLIT-ROBO Rho GTPase-activating protein 2 isoform X1 [K07526]
* SRGAP3 (121165882): (RefSeq) SLIT-ROBO Rho GTPase-activating protein 3 isoform X1 [K07526]
* FES (121148744): (RefSeq) tyrosine-protein kinase Fes/Fps isoform X1 [K07527; EC 2.7.10.2]
* DPYSL2 (121146862): dihydropyrimidinase-related protein 2 [K07528]
* RHOD (121150240): Ras homolog gene family, member D [K07530]
* ARHGEF12 (121154048): (RefSeq) rho guanine nucleotide exchange factor 12 isoform X1 [K07532]
* KRAS (121161136): (RefSeq) GTPase KRas isoform X1 [K07827]
* NRAS (121168598): (RefSeq) GTPase NRas [K07828]
* RRAS (121154894): Ras-related protein R-Ras [K07829]
* RAC2 (121160070): Ras-related C3 botulinum toxin substrate 2 [K07860]
* RAC3 (121162607): Ras-related C3 botulinum toxin substrate 3 [K07861]
* CXCL12 (121149781): C-X-C motif chemokine 12 [K10031]
* SHH (121159271): sonic hedgehog [K11988]
* MYL9 (121157366): (RefSeq) myosin regulatory light polypeptide 9 isoform X1 [K12755]
* 121149882: myosin regulatory light polypeptide 9 [K12757]
* 121149897: myosin regulatory light chain 12B [K12757]
* BMPR1B (121146951): (RefSeq) bone morphogenetic protein receptor type-1B [K13578; EC 2.7.11.30]
* NTNG2 (121172576): netrin-G2 [K16359]
* NFATC2 (121157257): nuclear factor of activated T-cells, cytoplasmic 2 [K17332]
* NFATC3 (121157977): nuclear factor of activated T-cells, cytoplasmic 3 [K17333]
* NFATC4 (121148613): nuclear factor of activated T-cells, cytoplasmic 4 [K17334]
* ROCK2 (121164685): Rho-associated protein kinase 2 [K17388; EC 2.7.11.39]
* PRKCZ (121161425): atypical protein kinase C zeta type [K18952; EC 2.7.11.13]
* GDF7 (121165263): growth differentiation factor 7 [K20013]
* BOC (121156681): brother of CDO [K20020]
* RGMA (121149294): repulsive guidance molecule A [K23096]
